# RNA biosynthesis > DNA-dependent RNA polymerase complexes > RNA polymerase V complex > subunit NRPE7

Organism: Oryza sativa Japonica Group
Source: MapMan bin assignment (MapMan store resource 541)

Genes assigned to this bin (2):
- LOC107278405 (DNA-directed RNA polymerase V subunit 7)
- LOC4337866 (DNA-directed RNA polymerase V subunit 7)

Identifier: 15.1.5.6
Parent bin: RNA biosynthesis > DNA-dependent RNA polymerase complexes > RNA polymerase V complex
